AGORA2 Brevibacterium massiliense 5401308: Exchange/demand reaction
Organism: Brevibacterium massiliense 5401308
116 reactions and 106 genes.

1. Demand for ATP, Cytosolic (DM_atp_c_)
   ATP + H2O => ADP + H+ + phosphate  (cytosol)
   MetaNetX MNXR892

2. DNA replication (dreplication)
   => DNA replication  (cytosol)
   Genes: g.25151.CDS.689 and g.25151.CDS.923 and g.25151.CDS.206 and g.25151.CDS.774 and g.25151.CDS.275 and g.25151.CDS.75 and g.25151.CDS.1025 and unknown gene and g.25151.CDS.1982 and g.25151.CDS.554 and g.25151.CDS.1753 and unknown gene and g.25151.CDS.1406 and g.25151.CDS.1586 and g.25151.CDS.1689 and unknown genes and g.25151.CDS.719 and g.25151.CDS.81 and g.25151.CDS.787 and g.25151.CDS.1235 and g.25151.CDS.1597 and (g.25151.CDS.1076 or g.25151.CDS.1574)

3. Protein biosynthesis (pbiosynthesis)
   => Protein biosynthesis  (cytosol)
   Genes: g.25151.CDS.43 and g.25151.CDS.520 and g.25151.CDS.253 and g.25151.CDS.948 and g.25151.CDS.2013 and g.25151.CDS.318 and (g.25151.CDS.236 or g.25151.CDS.975) and g.25151.CDS.1126 and g.25151.CDS.1010 and g.25151.CDS.1078 and g.25151.CDS.179 and unknown gene and g.25151.CDS.1294 and g.25151.CDS.1969 and g.25151.CDS.185 and g.25151.CDS.1269 and g.25151.CDS.128 and g.25151.CDS.1662 and g.25151.CDS.180 and g.25151.CDS.106 and g.25151.CDS.476 and g.25151.CDS.1487 and g.25151.CDS.927 and g.25151.CDS.358 and g.25151.CDS.1439 and g.25151.CDS.1543 and g.25151.CDS.1635 and unknown gene and g.25151.CDS.1464 and g.25151.CDS.288 and g.25151.CDS.708 and g.25151.CDS.903 and g.25151.CDS.687 and g.25151.CDS.408 and g.25151.CDS.780 and g.25151.CDS.736 and g.25151.CDS.884 and g.25151.CDS.934 and g.25151.CDS.312 and g.25151.CDS.2044 and (g.25151.CDS.669 or g.25151.CDS.838) and g.25151.CDS.758 and g.25151.CDS.943 and g.25151.CDS.494 and g.25151.CDS.979 and g.25151.CDS.614 and g.25151.CDS.740 and g.25151.CDS.987 and g.25151.CDS.995 and unknown gene and g.25151.CDS.379 and g.25151.CDS.422 and g.25151.CDS.1102 and g.25151.CDS.35 and g.25151.CDS.483 and g.25151.CDS.396 and g.25151.CDS.414 and g.25151.CDS.147 and g.25151.CDS.701 and g.25151.CDS.217 and g.25151.CDS.278 and g.25151.CDS.1688 and g.25151.CDS.2024 and g.25151.CDS.333 and g.25151.CDS.521 and g.25151.CDS.726 and g.25151.CDS.900 and g.25151.CDS.760 and g.25151.CDS.391 and g.25151.CDS.152 and g.25151.CDS.817 and g.25151.CDS.101 and g.25151.CDS.498 and unknown gene and (g.25151.CDS.756 or g.25151.CDS.2037) and g.25151.CDS.279 and g.25151.CDS.1432

4. RNA transcription (rtranscription)
   => RNA transcription  (cytosol)
   Genes: g.25151.CDS.12 and g.25151.CDS.407 and g.25151.CDS.893 and g.25151.CDS.1333 and unknown genes and g.25151.CDS.788 and g.25151.CDS.879 and g.25151.CDS.1824 and unknown gene and g.25151.CDS.814 and g.25151.CDS.711 and g.25151.CDS.190

Boundary reactions, cytosol, leaves the system: 4-Hydroxy-benzyl alcohol; Sodium; Biotin; 5-Deoxyadenosine; L-homocysteine; KDO(2)-lipid IV(A) with laurate; teichuronic acid (GlcA + GalNac, 45 repeating unit); [ThiS protein].

Boundary reactions, cytosol, both ways: 4,5-dihydroxy-2,3-pentanedione; Produced biomass; Peptidoglycan polymer (n-1 subunits); Sulfur; Thiocarboxy-[ThiS protein].

Boundary reactions, extracellular space, both ways: meso-2,6-Diaminoheptanedioate; 2-Dehydro-3-deoxy-D-gluconate; 2-Demethylmenaquinone 8; 3-methyl-2-oxopentanoate; 4-Aminobenzoate; 4-Amino-5-hydroxymethyl-2-methylpyrimidine; Malonate; Acetate; Acetoacetate; L-alanine; L-alanyl-L-aspartate; L-alanyl-L-glutamine; L-alanyl-L-glutamate; L-alanylglycine; L-alanyl-L-histidine; L-alanyl-L-leucine; L-alanyl-L-threonine; L-arginine; Arsenobetaine; L-asparagine; Biotin; Butyrate; calcium(2+); Cadmium; L-cysteinylglycine; Choline; Chloride; Carbon dioxide; Co2+; crotonobetaine; Cu2+; Gemcitabine; 2,2-Difluorodeoxyuridine; 2-deoxy-D-ribose; Fe2+; Fe3+; Folate; Fumarate; gamma-butyrobetaine; L-glutamate; Glycyl-L-asparagine; Glycyl-L-aspartate; glycine betaine; Gly-Cys; Glycyl-L-glutamine; Glycyl-L-glutamate; Glycylleucine; Glycyl-L-methionine; Glycylphenylalanine; Glycylproline; Glycyl-L-tyrosine; Guanine; proton; Water; Hg2+; Hypoxanthine; L-isoleucine; potassium; L-lactate; L-leucine; D-Methionine; L-methionine; L-methionyl-L-alanine; L-Methionine Sulfoxide; magnesium; Mn2+; Menaquinone 8; Sodium; Nicotinate; Ammonium; O2; octadecanoate (n-C18:0); oxalate(2-); Lead; L-phenylalanine; Protoheme; hydrogenphosphate; Propionate; Diphosphate; L-proline; Pyridoxamine; Pyridoxal; Pyridoxine; Pyruvate; Ubiquinone-8; D-ribose; Riboflavin; L-serine; Siroheme; sulfate; Spermidine; Succinate; Thiamin; Thymidine; L-tryptophan; L-tyrosine; uracil; L-valine; Zinc.

Genes: g.25151.CDS.689, g.25151.CDS.923, g.25151.CDS.206, g.25151.CDS.774, g.25151.CDS.275, g.25151.CDS.75, g.25151.CDS.1025, g.25151.CDS.1982, g.25151.CDS.554, g.25151.CDS.1753, g.25151.CDS.1406, g.25151.CDS.1586, g.25151.CDS.1689, g.25151.CDS.719, g.25151.CDS.81, g.25151.CDS.787, g.25151.CDS.1235, g.25151.CDS.1597, g.25151.CDS.1076, g.25151.CDS.1574, g.25151.CDS.43, g.25151.CDS.520, g.25151.CDS.253, g.25151.CDS.948, g.25151.CDS.2013, g.25151.CDS.318, g.25151.CDS.236, g.25151.CDS.975, g.25151.CDS.1126, g.25151.CDS.1010, g.25151.CDS.1078, g.25151.CDS.179, g.25151.CDS.1294, g.25151.CDS.1969, g.25151.CDS.185, g.25151.CDS.1269, g.25151.CDS.128, g.25151.CDS.1662, g.25151.CDS.180, g.25151.CDS.106, g.25151.CDS.476, g.25151.CDS.1487, g.25151.CDS.927, g.25151.CDS.358, g.25151.CDS.1439, g.25151.CDS.1543, g.25151.CDS.1635, g.25151.CDS.1464, g.25151.CDS.288, g.25151.CDS.708, g.25151.CDS.903, g.25151.CDS.687, g.25151.CDS.408, g.25151.CDS.780, g.25151.CDS.736, g.25151.CDS.884, g.25151.CDS.934, g.25151.CDS.312, g.25151.CDS.2044, g.25151.CDS.669, g.25151.CDS.838, g.25151.CDS.758, g.25151.CDS.943, g.25151.CDS.494, g.25151.CDS.979, g.25151.CDS.614, g.25151.CDS.740, g.25151.CDS.987, g.25151.CDS.995, g.25151.CDS.379, g.25151.CDS.422, g.25151.CDS.1102, g.25151.CDS.35, g.25151.CDS.483, g.25151.CDS.396, g.25151.CDS.414, g.25151.CDS.147, g.25151.CDS.701, g.25151.CDS.217, g.25151.CDS.278, g.25151.CDS.1688, g.25151.CDS.2024, g.25151.CDS.333, g.25151.CDS.521, g.25151.CDS.726, g.25151.CDS.900, g.25151.CDS.760, g.25151.CDS.391, g.25151.CDS.152, g.25151.CDS.817, g.25151.CDS.101, g.25151.CDS.498, g.25151.CDS.756, g.25151.CDS.2037, g.25151.CDS.279, g.25151.CDS.1432, g.25151.CDS.12, g.25151.CDS.407, g.25151.CDS.893, g.25151.CDS.1333, g.25151.CDS.788, g.25151.CDS.879, g.25151.CDS.1824, g.25151.CDS.814, g.25151.CDS.711, g.25151.CDS.190